Organism: Thiomicrorhabdus xiamenensis. Proteins placed by automatic annotation (unreviewed entries).

Sub-pathway: succinate from succinyl-CoA (ligase route)
Step 1 of 1: succinate--CoA ligase (ADP-forming) (EC 6.2.1.5); succinate--CoA ligase (GDP-forming) (EC 6.2.1.4). Genes: sucC (HQN79_07170, A0A7D4SI94), sucD (HQN79_07165, A0A7D4SIZ1)
  succinate + ATP + CoA = succinyl-CoA + ADP + phosphate [RHEA:17661]
  GTP + succinate + CoA = succinyl-CoA + GDP + phosphate [RHEA:22120]

Sub-pathway: fumarate from succinate (eukaryal route)
Step 1 of 1: succinate dehydrogenase (EC 1.3.5.1). Genes: sdhA (HQN79_05635, A0A7D4T0X0)
  a quinone + succinate = fumarate + a quinol [RHEA:40523]

Sub-pathway: (S)-malate from fumarate
Step 1 of 1: fumarate hydratase (EC 4.2.1.2). Genes: fumC (HQN79_05095, A0A7D4NQS5)
  (S)-malate = fumarate + H2O [RHEA:12460]

Sub-pathway: oxaloacetate from (S)-malate (quinone route)
Step 1 of 1: malate dehydrogenase (quinone) (EC 1.1.5.4). Genes: HQN79_10475 (A0A7D4SZI6)
  (S)-malate + a quinone = a quinol + oxaloacetate [RHEA:46012]

Sub-pathway: isocitrate from oxaloacetate
Step 1 of 2: citrate synthase (unknown stereospecificity) (EC 2.3.3.16); citrate (Si)-synthase (EC 2.3.3.1). Genes: HQN79_02235 (A0A7D4P3A8)
  oxaloacetate + acetyl-CoA + H2O = citrate + CoA + H(+) [RHEA:16845]
Step 2 of 2: aconitate hydratase (EC 4.2.1.3); 2-methylisocitrate dehydratase (EC 4.2.1.99). Genes: acnB (HQN79_05785, A0A7D4NLE5)
  citrate = D-threo-isocitrate [RHEA:10336]
  (2S,3R)-3-hydroxybutane-1,2,3-tricarboxylate = 2-methyl-cis-aconitate + H2O [RHEA:17941]

Not placed at a step:
Other members. Genes: sdhD (HQN79_05640, A0A7D4TAG1)

Pathway: tricarboxylic acid cycle (carbohydrate metabolism) in Thiomicrorhabdus xiamenensis.
